AGORA2 Virgibacillus senegalensis SK 1: Glycerophospholipid metabolism (part 2 of 2)
Organism: Virgibacillus senegalensis SK 1
169 reactions and 23 genes.

86. isotetradecanoyl-glycerol-3-phosphate O-acyltransferase (G3PATI14), EC 2.3.1.15
   Glycerol 3-phosphate + H+ + fa1coa,Iso-C14:0 CoA Isotetradecanoyl-CoA => 1-isotetradecanoyl-sn-glycerol 3-phosphate (12-methyl-tridecanoyl, iso-C14) + CoA  (cytosol)
   Genes: BN1067_RS15315 and BN1067_RS14460

87. isotetradecanoyl-1-acylglycerol-3-phosphate O-acyltransferase (ACOAAGPATI14), EC 2.3.1.51
   1-isotetradecanoyl-sn-glycerol 3-phosphate (12-methyl-tridecanoyl, iso-C14) + fa1coa,Iso-C14:0 CoA Isotetradecanoyl-CoA => CoA + H+ + 1,2-diisotetradecanoyl-sn-glycerol 3-phosphate (12-methyl-tridecanoyl, iso-C14)  (cytosol)
   Genes: BN1067_RS13570 or BN1067_RS13560

88. isotetradecanoyl-phosphatidate cytidylyltransferase (DASYNI14), EC 2.7.7.41
   CTP + H+ + 1,2-diisotetradecanoyl-sn-glycerol 3-phosphate (12-methyl-tridecanoyl, iso-C14) => CDP-1,2-diisotetradecanoylglycerol (12-methyl-tridecanoyl, iso-C14) + Diphosphate  (cytosol)
   Genes: BN1067_RS14945

89. isotetradecanoyl-CDPdiacylglycerolsn-glycerol-3-phosphate 3-phosphatidyltransferase (PGSAI14), EC 2.7.8.5
   CDP-1,2-diisotetradecanoylglycerol (12-methyl-tridecanoyl, iso-C14) + Glycerol 3-phosphate => CMP + H+ + Phosphatidylglycerophosphate (12-methyltridecanoyl, iso-C14)  (cytosol)
   Genes: BN1067_RS14760

90. isotetradecanoyl-Phosphatidylglycerophosphate phosphohydrolase (PGPPI14), EC 3.1.3.27
   H2O + Phosphatidylglycerophosphate (12-methyltridecanoyl, iso-C14) => Phosphatidylglycerol (12-methyltridecanoyl, iso-C14) + phosphate  (cytosol)
   Genes: BN1067_RS19290

91. isopentadecanoyl-glycerol-3-phosphate O-acyltransferase (G3PATI15), EC 2.3.1.15
   Glycerol 3-phosphate + H+ + fa3coa,Iso-C15:0 CoA Isopentadecanoyl-CoA => 1-isopentadecanoyl-sn-glycerol 3-phosphate (13-methyl-tetradecanoyl, iso-C15) + CoA  (cytosol)
   Genes: BN1067_RS15315 and BN1067_RS14460

92. isopentadecanoyl-1-acylglycerol-3-phosphate O-acyltransferase (ACOAAGPATI15), EC 2.3.1.51
   1-isopentadecanoyl-sn-glycerol 3-phosphate (13-methyl-tetradecanoyl, iso-C15) + fa3coa,Iso-C15:0 CoA Isopentadecanoyl-CoA => CoA + H+ + 1,2-diisopentadecanoyl-sn-glycerol 3-phosphate (13-methyl-tetradecanoyl, iso-C15)  (cytosol)
   Genes: BN1067_RS13560 or BN1067_RS13570

93. isopentadecanoyl-phosphatidate cytidylyltransferase (DASYNI15), EC 2.7.7.41
   CTP + H+ + 1,2-diisopentadecanoyl-sn-glycerol 3-phosphate (13-methyl-tetradecanoyl, iso-C15) => CDP-1,2-diisopentadecanoylglycerol (13-methyl-tetradecanoyl, iso-C15) + Diphosphate  (cytosol)
   Genes: BN1067_RS14945

94. isopentadecanoyl-CDPdiacylglycerolsn-glycerol-3-phosphate 3-phosphatidyltransferase (PGSAI15), EC 2.7.8.5
   CDP-1,2-diisopentadecanoylglycerol (13-methyl-tetradecanoyl, iso-C15) + Glycerol 3-phosphate => CMP + H+ + Phosphatidylglycerophosphate (13-methyltetradecanoyl, iso-C15)  (cytosol)
   Genes: BN1067_RS14760

95. isopentadecanoyl-Phosphatidylglycerophosphate phosphohydrolase (PGPPI15), EC 3.1.3.27
   H2O + Phosphatidylglycerophosphate (13-methyltetradecanoyl, iso-C15) => Phosphatidylglycerol (13-methyltetradecanoyl, iso-C15) + phosphate  (cytosol)
   Genes: BN1067_RS19290

96. isohexadecanoyl-glycerol-3-phosphate O-acyltransferase (G3PATI16), EC 2.3.1.15
   Glycerol 3-phosphate + H+ + fa6coa,Iso-C16:0 CoA Isohexadecanoyl-CoA => 1-isohexadecanoyl-sn-glycerol 3-phosphate (14-methyl-pentadecanoyl, iso-C16) + CoA  (cytosol)
   Genes: BN1067_RS14460 and BN1067_RS15315

97. isohexadecanoyl-1-acylglycerol-3-phosphate O-acyltransferase (ACOAAGPATI16), EC 2.3.1.51
   1-isohexadecanoyl-sn-glycerol 3-phosphate (14-methyl-pentadecanoyl, iso-C16) + fa6coa,Iso-C16:0 CoA Isohexadecanoyl-CoA => CoA + H+ + 1,2-diisohexadecanoyl-sn-glycerol 3-phosphate (14-methyl-pentadecanoyl, iso-C16)  (cytosol)
   Genes: BN1067_RS13560 or BN1067_RS13570

98. isohexadecanoyl-phosphatidate cytidylyltransferase (DASYNI16), EC 2.7.7.41
   CTP + H+ + 1,2-diisohexadecanoyl-sn-glycerol 3-phosphate (14-methyl-pentadecanoyl, iso-C16) => CDP-1,2-diisohexadecanoylglycerol (14-methyl-pentadecanoyl, iso-C16) + Diphosphate  (cytosol)
   Genes: BN1067_RS14945

99. isohexadecanoyl-CDPdiacylglycerolsn-glycerol-3-phosphate 3-phosphatidyltransferase (PGSAI16), EC 2.7.8.5
   CDP-1,2-diisohexadecanoylglycerol (14-methyl-pentadecanoyl, iso-C16) + Glycerol 3-phosphate => CMP + H+ + Phosphatidylglycerophosphate (14-methylpentadecanoyl, iso-C16)  (cytosol)
   Genes: BN1067_RS14760

100. isohexadecanoyl-Phosphatidylglycerophosphate phosphohydrolase (PGPPI16), EC 3.1.3.27
   H2O + Phosphatidylglycerophosphate (14-methylpentadecanoyl, iso-C16) => Phosphatidylglycerol (14-methylpentadecanoyl, iso-C16) + phosphate  (cytosol)
   Genes: BN1067_RS19290

101. isoheptadecanoyl-glycerol-3-phosphate O-acyltransferase (G3PATI17), EC 2.3.1.15
   Glycerol 3-phosphate + fa11coa, Iso-C17:0 CoA Isoheptadecanoyl-CoA => 1-isoheptadecanoyl-sn-glycerol 3-phosphate (15-methyl-hexadecanoyl, iso-C17) + CoA  (cytosol)
   Genes: BN1067_RS14460 and BN1067_RS15315

102. isoheptadecanoyl-1-acylglycerol-3-phosphate O-acyltransferase (ACOAAGPATI17), EC 2.3.1.51
   1-isoheptadecanoyl-sn-glycerol 3-phosphate (15-methyl-hexadecanoyl, iso-C17) + fa11coa, Iso-C17:0 CoA Isoheptadecanoyl-CoA => CoA + 1,2-diisoheptadecanoyl-sn-glycerol 3-phosphate (15-methyl-hexadecanoyl, iso-C17)  (cytosol)
   Genes: BN1067_RS13570 or BN1067_RS13560

103. isoheptadecanoyl-phosphatidate cytidylyltransferase (DASYNI17), EC 2.7.7.41
   CTP + H+ + 1,2-diisoheptadecanoyl-sn-glycerol 3-phosphate (15-methyl-hexadecanoyl, iso-C17) => CDP-1,2-diisoheptadecanoylglycerol (15-methyl-hexadecanoyl, iso-C17) + Diphosphate  (cytosol)
   Genes: BN1067_RS14945

104. isoheptadecanoyl-CDPdiacylglycerolsn-glycerol-3-phosphate 3-phosphatidyltransferase (PGSAI17), EC 2.7.8.5
   CDP-1,2-diisoheptadecanoylglycerol (15-methyl-hexadecanoyl, iso-C17) + Glycerol 3-phosphate => CMP + H+ + Phosphatidylglycerophosphate (15-methyl-hexadecanoyl, iso-C17)  (cytosol)
   Genes: BN1067_RS14760

105. isoheptadecanoyl-Phosphatidylglycerophosphate phosphohydrolase (PGPPI17), EC 3.1.3.27
   H2O + Phosphatidylglycerophosphate (15-methyl-hexadecanoyl, iso-C17) => Phosphatidylglycerol (15-methyl-hexadecanoyl, iso-C17) + phosphate  (cytosol)
   Genes: BN1067_RS19290

106. isoheptadecanoyl-CDPdiacylglycerol-serine O-phosphatidyltransferase (PSSAI17), EC 2.7.8.8
   CDP-1,2-diisoheptadecanoylglycerol (15-methyl-hexadecanoyl, iso-C17) + L-serine => CMP + H+ + Phosphatidylserine (15-methyl-hexadecanoyl, iso-C17)  (cytosol)

107. isoheptadecanoyl-phosphatidylserine decarboxylase (PSDI17), EC 4.1.1.65
   H+ + Phosphatidylserine (15-methyl-hexadecanoyl, iso-C17) => CO2 + Phosphatidylethanolamine (15-methyl-hexadecanoyl, iso-C17)  (cytosol)

108. isoheptadecanoyl-phosphatidic acid phosphatase (PAI17P), EC 3.1.3.4
   H2O + 1,2-diisoheptadecanoyl-sn-glycerol 3-phosphate (15-methyl-hexadecanoyl, iso-C17) => 1,2-Diisoheptadecanoyl-sn-glycerol + phosphate  (cytosol)

109. isoheptadecanoyl-Diacylglycerol kinase (IHDGK), EC 2.7.1.107
   1,2-Diisoheptadecanoyl-sn-glycerol + ATP => ADP + H+ + 1,2-diisoheptadecanoyl-sn-glycerol 3-phosphate (15-methyl-hexadecanoyl, iso-C17)  (cytosol)
   Genes: BN1067_RS12295

110. glycerol-3-phosphate cytidylyltransferase (G3PCT), EC 2.7.7.39
   CTP + Glycerol 3-phosphate + H+ => CDPglycerol + Diphosphate  (cytosol)
   Genes: BN1067_RS06840

111. Glycerol-3-Phosphate Dehydrogenase (NAD) (G3PD1), EC 1.1.1.94
   Glycerol 3-phosphate + NAD+ <=> Dihydroxyacetone phosphate + H+ + NADH  (cytosol)
   Genes: BN1067_RS13605

112. Alkaline Phosphatase (ALKP), EC 3.1.3.1
   Dihydroxyacetone phosphate + H2O => glycerone + phosphate  (cytosol)
   Genes: BN1067_RS02555 or BN1067_RS18660 or BN1067_RS08320

113. glycerol-3-phosphate dehydrogenase (NADP) (G3PD2), EC 1.1.1.94
   Glycerol 3-phosphate + NADP+ => Dihydroxyacetone phosphate + H+ + NADPH  (cytosol)
   Genes: BN1067_RS13605

114. glycerol-3-phosphate dehydrogenase (ubiquinone-8) (G3PD5), EC 1.1.99.5
   Glycerol 3-phosphate + Ubiquinone-8 => Dihydroxyacetone phosphate + Ubiquinol-8  (cytosol)
   Genes: BN1067_RS09450

115. glycerol-3-phosphate dehydrogenase (menaquinone-8) (G3PD6), EC 1.1.99.5
   Glycerol 3-phosphate + Menaquinone 8 => Dihydroxyacetone phosphate + Menaquinol 8  (cytosol)
   Genes: BN1067_RS09450

116. glycerol-3-phosphate dehydrogenase (demethylmenaquinone-8) (G3PD7), EC 1.1.99.5
   2-Demethylmenaquinone 8 + Glycerol 3-phosphate => 2-Demethylmenaquinol 8 + Dihydroxyacetone phosphate  (cytosol)
   Genes: BN1067_RS09450

117. glycerol 3 phosphate dehydrogenase FAD irreversible (G3PD8i)
   FAD + Glycerol 3-phosphate => Dihydroxyacetone phosphate + FADH2  (cytosol)
   Genes: BN1067_RS09450

118. anteisopentadecanoyl-UDP-glucosyltransferase (monoglucosyl) (AIPDUDPMG)
   1,2-Dianteisopentadecanoyl-sn-glycerol + UDPglucose <=> H+ + Monoglucosyl-1,2 dianteisopentadecanoylglycerol + UDP  (cytosol)
   Genes: BN1067_RS17840

119. anteisopentadecanoyl-UDP-glucosyltransferase (diglucosyl) (AIPDUDPG)
   Monoglucosyl-1,2 dianteisopentadecanoylglycerol + UDPglucose <=> Diglucosyl-1,2 dianteisopentadecanoylglycerol + H+ + UDP  (cytosol)
   Genes: BN1067_RS17840

120. apolipoprotein N acyl transferase (APAT), EC 2.3.1.-
   Acetyl-CoA + H2O + 2,3,4,5-Tetrahydrodipicolinate <=> N Acetyl L 2 amino 6 oxopimelate + CoA  (cytosol)
   Genes: BN1067_RS16015

121. diacylglycerol kinase (n-C12:0) (DAGK120), EC 2.7.1.107
   1,2-Diacyl-sn-glycerol (didodecanoyl, n-C12:0) + ATP => ADP + H+ + 1,2-didodecanoyl-sn-glycerol 3-phosphate  (cytosol)
   Genes: BN1067_RS12295

122. diacylglycerol kinase (n-C14:0) (DAGK140), EC 2.7.1.107
   1,2-Diacyl-sn-glycerol (ditetradecanoyl, n-C14:0) + ATP => ADP + H+ + 1,2-ditetradecanoyl-sn-glycerol 3-phosphate  (cytosol)
   Genes: BN1067_RS12295

123. diacylglycerol kinase (n-C14:1) (DAGK141), EC 2.7.1.107
   1,2-Diacyl-sn-glycerol (ditetradec-7-enoyl, n-C14:1) + ATP => ADP + H+ + 1,2-ditetradec-7-enoyl-sn-glycerol 3-phosphate  (cytosol)
   Genes: BN1067_RS12295

124. diacylglycerol kinase (n-C16:0) (DAGK160), EC 2.7.1.107
   1,2-Diacyl-sn-glycerol (dihexadecanoyl, n-C16:0) + ATP => ADP + H+ + 1,2-dihexadecanoyl-sn-glycerol 3-phosphate  (cytosol)
   Genes: BN1067_RS12295

125. diacylglycerol kinase (n-C16:1) (DAGK161), EC 2.7.1.107
   1,2-Diacyl-sn-glycerol (dihexadec-9-enoyl, n-C16:1) + ATP => ADP + H+ + 1,2-dihexadec-9-enoyl-sn-glycerol 3-phosphate  (cytosol)
   Genes: BN1067_RS12295

126. diacylglycerol kinase (n-C18:0) (DAGK180), EC 2.7.1.107
   1,2-Diacyl-sn-glycerol (dioctadecanoyl, n-C18:0) + ATP => ADP + H+ + 1,2-dioctadecanoyl-sn-glycerol 3-phosphate  (cytosol)
   Genes: BN1067_RS12295

127. diacylglycerol kinase (n-C18:1) (DAGK181), EC 2.7.1.107
   1,2-Diacyl-sn-glycerol (dioctadec-11-enoyl, n-C18:1) + ATP => ADP + H+ + 1,2-dioctadec-11-enoyl-sn-glycerol 3-phosphate  (cytosol)
   Genes: BN1067_RS12295

128. Glycerophosphodiester Phosphodiesterase (Glycerophosphocholine) (GPDDA1), EC 3.1.4.2, 3.1.4.46
   sn-Glycero-3-phosphocholine + H2O => Choline + Glycerol 3-phosphate + H+  (cytosol)
   Genes: BN1067_RS13185 or BN1067_RS07745

129. anteisopentadecanoyl-Diacylglycerol kinase (IAPDGK), EC 2.7.1.107
   1,2-Dianteisopentadecanoyl-sn-glycerol + ATP => ADP + H+ + 1,2-dianteisopentadecanoyl-sn-glycerol 3-phosphate (12-methyl-tetradecanoyl, anteiso-C15)  (cytosol)
   Genes: BN1067_RS12295

130. isohexadecanoyl-Diacylglycerol kinase (IHXDGK), EC 2.7.1.107
   1,2-Diisohexadecanoyl-sn-glycerol + ATP => ADP + H+ + 1,2-diisohexadecanoyl-sn-glycerol 3-phosphate (14-methyl-pentadecanoyl, iso-C16)  (cytosol)
   Genes: BN1067_RS12295

131. isopentadecanoyl-Diacylglycerol kinase (IPDGK), EC 2.7.1.107
   1,2-Diisopentadecanoyl-sn-glycerol + ATP => ADP + H+ + 1,2-diisopentadecanoyl-sn-glycerol 3-phosphate (13-methyl-tetradecanoyl, iso-C15)  (cytosol)
   Genes: BN1067_RS12295

132. isotetradecanoyl-Diacylglycerol kinase (ITDGK), EC 2.7.1.107
   1,2-Diisotetradecanoyl-sn-glycerol + ATP => ADP + H+ + 1,2-diisotetradecanoyl-sn-glycerol 3-phosphate (12-methyl-tridecanoyl, iso-C14)  (cytosol)
   Genes: BN1067_RS12295

133. Lysophospholipase L1 (2-acylglycerophosphoethanolamine, n-C12:0) (LPLIPAL1E120), EC 3.1.1.5
   1-Acyl-sn-glycero-3-phosphoethanolamine (n-C12:0) + H2O => laurate + sn-Glycero-3-phosphoethanolamine + H+  (cytosol)
   Genes: BN1067_RS09855

134. Glycerophosphodiester phosphodiesterase (Glycerophosphoethanolamine) (GPDDA2), EC 3.1.4.46
   sn-Glycero-3-phosphoethanolamine + H2O => Ethanolamine + Glycerol 3-phosphate + H+  (cytosol)
   Genes: BN1067_RS13185 or BN1067_RS07745

135. Lysophospholipase L1 (2-acylglycerophosphoethanolamine, n-C14:0) (LPLIPAL1E140), EC 3.1.1.5
   1-Acyl-sn-glycero-3-phosphoethanolamine (n-C14:0) + H2O => sn-Glycero-3-phosphoethanolamine + H+ + tetradecanoate (n-C14:0)  (cytosol)
   Genes: BN1067_RS09855

136. Lysophospholipase L1 (2-acylglycerophosphoethanolamine, n-C14:1) (LPLIPAL1E141), EC 3.1.1.5
   1-Acyl-sn-glycero-3-phosphoethanolamine (n-C14:1) + H2O => sn-Glycero-3-phosphoethanolamine + H+ + tetradecenoate (n-C14:1)  (cytosol)
   Genes: BN1067_RS09855

137. Lysophospholipase L1 (2-acylglycerophosphoethanolamine, n-C16:0) (LPLIPAL1E160), EC 3.1.1.5
   1-Acyl-sn-glycero-3-phosphoethanolamine (n-C16:0) + H2O => sn-Glycero-3-phosphoethanolamine + H+ + Hexadecanoate (n-C16:0)  (cytosol)
   Genes: BN1067_RS09855

138. Lysophospholipase L1 (2-acylglycerophosphoethanolamine, n-C16:1) (LPLIPAL1E161), EC 3.1.1.5
   1-Acyl-sn-glycero-3-phosphoethanolamine (n-C16:1) + H2O => sn-Glycero-3-phosphoethanolamine + H+ + Hexadecenoate (n-C16:1)  (cytosol)
   Genes: BN1067_RS09855

139. Lysophospholipase L1 (2-acylglycerophosphoethanolamine, n-C18:0) (LPLIPAL1E180), EC 3.1.1.5
   1-Acyl-sn-glycero-3-phosphoethanolamine (n-C18:0) + H2O => sn-Glycero-3-phosphoethanolamine + H+ + octadecanoate (n-C18:0)  (cytosol)
   Genes: BN1067_RS09855

140. Lysophospholipase L1 (2-acylglycerophosphoethanolamine, n-C18:1) (LPLIPAL1E181), EC 3.1.1.5
   1-Acyl-sn-glycero-3-phosphoethanolamine (n-C18:1) + H2O => sn-Glycero-3-phosphoethanolamine + H+ + octadecenoate (n-C18:1)  (cytosol)
   Genes: BN1067_RS09855

141. Lysophospholipase L1 (2-acylglycerophosphoglycerol, n-C12:0) (LPLIPAL1G120), EC 3.1.1.5
   1-Acyl-sn-glycero-3-phosphoglycerol (n-C12:0) + H2O => laurate + Glycerophosphoglycerol + H+  (cytosol)
   Genes: BN1067_RS09855

142. Glycerophosphodiester phosphodiesterase (Glycerophosphoglycerol) (GPDDA4), EC 3.1.4.46
   Glycerophosphoglycerol + H2O => Glycerol 3-phosphate + Glycerol + H+  (cytosol)
   Genes: BN1067_RS13185 or BN1067_RS07745

143. Lysophospholipase L1 (2-acylglycerophosphoglycerol, n-C14:0) (LPLIPAL1G140), EC 3.1.1.5
   1-Acyl-sn-glycero-3-phosphoglycerol (n-C14:0) + H2O => Glycerophosphoglycerol + H+ + tetradecanoate (n-C14:0)  (cytosol)
   Genes: BN1067_RS09855

144. Lysophospholipase L1 (2-acylglycerophosphoglycerol, n-C14:1) (LPLIPAL1G141), EC 3.1.1.5
   1-Acyl-sn-glycero-3-phosphoglycerol (n-C14:1) + H2O => Glycerophosphoglycerol + H+ + tetradecenoate (n-C14:1)  (cytosol)
   Genes: BN1067_RS09855

145. Lysophospholipase L1 (2-acylglycerophosphoglycerol, n-C16:0) (LPLIPAL1G160), EC 3.1.1.5
   1-Acyl-sn-glycero-3-phosphoglycerol (n-C16:0) + H2O => Glycerophosphoglycerol + H+ + Hexadecanoate (n-C16:0)  (cytosol)
   Genes: BN1067_RS09855

146. Lysophospholipase L1 (2-acylglycerophosphoglycerol, n-C16:1) (LPLIPAL1G161), EC 3.1.1.5
   1-Acyl-sn-glycero-3-phosphoglycerol (n-C16:1) + H2O => Glycerophosphoglycerol + H+ + Hexadecenoate (n-C16:1)  (cytosol)
   Genes: BN1067_RS09855

147. Lysophospholipase L1 (2-acylglycerophosphoglycerol, n-C18:0) (LPLIPAL1G180), EC 3.1.1.5
   1-Acyl-sn-glycero-3-phosphoglycerol (n-C18:0) + H2O => Glycerophosphoglycerol + H+ + octadecanoate (n-C18:0)  (cytosol)
   Genes: BN1067_RS09855

148. Lysophospholipase L1 (2-acylglycerophosphoglycerol, n-C18:1) (LPLIPAL1G181), EC 3.1.1.5
   1-Acyl-sn-glycero-3-phosphoglycerol (n-C18:1) + H2O => Glycerophosphoglycerol + H+ + octadecenoate (n-C18:1)  (cytosol)
   Genes: BN1067_RS09855

149. Lysophospholipase L2 (2-acylglycerophosphotidate, n-C12:0) (LPLIPAL2A120), EC 3.1.1.5
   2-dodecanoyl-sn-glycerol 3-phosphate + H2O => laurate + Glycerol 3-phosphate + 2 H+  (cytosol)
   Genes: BN1067_RS09855

150. Lysophospholipase L2 (2-acylglycerophosphotidate, n-C14:0) (LPLIPAL2A140), EC 3.1.1.5
   2-tetradecanoyl-sn-glycerol 3-phosphate + H2O => Glycerol 3-phosphate + 2 H+ + tetradecanoate (n-C14:0)  (cytosol)
   Genes: BN1067_RS09855

151. Lysophospholipase L2 (2-acylglycerophosphotidate, n-C14:1) (LPLIPAL2A141), EC 3.1.1.5
   2-tetradec-7-enoyl-sn-glycerol 3-phosphate + H2O => Glycerol 3-phosphate + 2 H+ + tetradecenoate (n-C14:1)  (cytosol)
   Genes: BN1067_RS09855

152. Lysophospholipase L2 (2-acylglycerophosphotidate, n-C16:0) (LPLIPAL2A160), EC 3.1.1.5
   2-hexadecanoyl-sn-glycerol 3-phosphate + H2O => Glycerol 3-phosphate + 2 H+ + Hexadecanoate (n-C16:0)  (cytosol)
   Genes: BN1067_RS09855

153. Lysophospholipase L2 (2-acylglycerophosphotidate, n-C16:1) (LPLIPAL2A161), EC 3.1.1.5
   2-hexadec-9-enoyl-sn-glycerol 3-phosphate + H2O => Glycerol 3-phosphate + 2 H+ + Hexadecenoate (n-C16:1)  (cytosol)
   Genes: BN1067_RS09855

154. Lysophospholipase L2 (2-acylglycerophosphotidate, n-C18:0) (LPLIPAL2A180), EC 3.1.1.5
   2-octadecanoyl-sn-glycerol 3-phosphate + H2O => Glycerol 3-phosphate + 2 H+ + octadecanoate (n-C18:0)  (cytosol)
   Genes: BN1067_RS09855

155. Lysophospholipase L2 (2-acylglycerophosphotidate, n-C18:1) (LPLIPAL2A181), EC 3.1.1.5
   2-octadec-11-enoyl-sn-glycerol 3-phosphate + H2O => Glycerol 3-phosphate + 2 H+ + octadecenoate (n-C18:1)  (cytosol)
   Genes: BN1067_RS09855

156. Lysophospholipase L2 (2-acylglycerophosphoethanolamine, n-C12:0) (LPLIPAL2E120), EC 3.1.1.5
   2-Acyl-sn-glycero-3-phosphoethanolamine (n-C12:0) + H2O => laurate + sn-Glycero-3-phosphoethanolamine + H+  (cytosol)
   Genes: BN1067_RS09855

157. Lysophospholipase L2 (2-acylglycerophosphoethanolamine, n-C14:0) (LPLIPAL2E140), EC 3.1.1.5
   2-Acyl-sn-glycero-3-phosphoethanolamine (n-C14:0) + H2O => sn-Glycero-3-phosphoethanolamine + H+ + tetradecanoate (n-C14:0)  (cytosol)
   Genes: BN1067_RS09855

158. Lysophospholipase L2 (2-acylglycerophosphoethanolamine, n-C14:1) (LPLIPAL2E141), EC 3.1.1.5
   2-Acyl-sn-glycero-3-phosphoethanolamine (n-C14:1) + H2O => sn-Glycero-3-phosphoethanolamine + H+ + tetradecenoate (n-C14:1)  (cytosol)
   Genes: BN1067_RS09855

159. Lysophospholipase L2 (2-acylglycerophosphoethanolamine, n-C16:0) (LPLIPAL2E160), EC 3.1.1.5
   2-Acyl-sn-glycero-3-phosphoethanolamine (n-C16:0) + H2O => sn-Glycero-3-phosphoethanolamine + H+ + Hexadecanoate (n-C16:0)  (cytosol)
   Genes: BN1067_RS09855

160. Lysophospholipase L2 (2-acylglycerophosphoethanolamine, n-C16:1) (LPLIPAL2E161), EC 3.1.1.5
   2-Acyl-sn-glycero-3-phosphoethanolamine (n-C16:1) + H2O => sn-Glycero-3-phosphoethanolamine + H+ + Hexadecenoate (n-C16:1)  (cytosol)
   Genes: BN1067_RS09855

161. Lysophospholipase L2 (2-acylglycerophosphoethanolamine, n-C18:0) (LPLIPAL2E180), EC 3.1.1.5
   2-Acyl-sn-glycero-3-phosphoethanolamine (n-C18:0) + H2O => sn-Glycero-3-phosphoethanolamine + H+ + octadecanoate (n-C18:0)  (cytosol)
   Genes: BN1067_RS09855

162. Lysophospholipase L2 (2-acylglycerophosphoethanolamine, n-C18:1) (LPLIPAL2E181), EC 3.1.1.5
   2-Acyl-sn-glycero-3-phosphoethanolamine (n-C18:1) + H2O => sn-Glycero-3-phosphoethanolamine + H+ + octadecenoate (n-C18:1)  (cytosol)
   Genes: BN1067_RS09855

163. Lysophospholipase L2 (2-acylglycerophosphoglycerol, n-C12:0) (LPLIPAL2G120), EC 3.1.1.5
   2-Acyl-sn-glycero-3-phosphoglycerol (n-C12:0) + H2O => laurate + Glycerophosphoglycerol + H+  (cytosol)
   Genes: BN1067_RS09855

164. Lysophospholipase L2 (2-acylglycerophosphoglycerol, n-C14:0) (LPLIPAL2G140), EC 3.1.1.5
   2-Acyl-sn-glycero-3-phosphoglycerol (n-C14:0) + H2O => Glycerophosphoglycerol + H+ + tetradecanoate (n-C14:0)  (cytosol)
   Genes: BN1067_RS09855

165. Lysophospholipase L2 (2-acylglycerophosphoglycerol, n-C14:1) (LPLIPAL2G141), EC 3.1.1.5
   2-Acyl-sn-glycero-3-phosphoglycerol (n-C14:1) + H2O => Glycerophosphoglycerol + H+ + tetradecenoate (n-C14:1)  (cytosol)
   Genes: BN1067_RS09855

166. Lysophospholipase L2 (2-acylglycerophosphoglycerol, n-C16:0) (LPLIPAL2G160), EC 3.1.1.5
   2-Acyl-sn-glycero-3-phosphoglycerol (n-C16:0) + H2O => Glycerophosphoglycerol + H+ + Hexadecanoate (n-C16:0)  (cytosol)
   Genes: BN1067_RS09855

167. Lysophospholipase L2 (2-acylglycerophosphoglycerol, n-C16:1) (LPLIPAL2G161), EC 3.1.1.5
   2-Acyl-sn-glycero-3-phosphoglycerol (n-C16:1) + H2O => Glycerophosphoglycerol + H+ + Hexadecenoate (n-C16:1)  (cytosol)
   Genes: BN1067_RS09855

168. Lysophospholipase L2 (2-acylglycerophosphoglycerol, n-C18:0) (LPLIPAL2G180), EC 3.1.1.5
   2-Acyl-sn-glycero-3-phosphoglycerol (n-C18:0) + H2O => Glycerophosphoglycerol + H+ + octadecanoate (n-C18:0)  (cytosol)
   Genes: BN1067_RS09855

169. Lysophospholipase L2 (2-acylglycerophosphoglycerol, n-C18:1) (LPLIPAL2G181), EC 3.1.1.5
   2-Acyl-sn-glycero-3-phosphoglycerol (n-C18:1) + H2O => Glycerophosphoglycerol + H+ + octadecenoate (n-C18:1)  (cytosol)
   Genes: BN1067_RS09855